Pathway: Bacterial secretion system - Mesoplasma entomophilum
KEGG pathway ment03070
Organism: Mesoplasma entomophilum (Prokaryotes > Bacteria > Mycoplasmatota > Mesoplasma)
Projected from a reference pathway through KEGG orthologs, so not all of it need apply to this organism.
Only part of this genome's gene assignments is listed here.
Class: Environmental Information Processing > Membrane transport

Genes:
secA (CS528_00285): preprotein translocase subunit SecA [K03070; EC 7.4.2.8]
secE (CS528_00460): preprotein translocase subunit SecE [K03073]
secG (CS528_00350): preprotein translocase subunit SecG [K03075]
ffh (CS528_02700): signal recognition particle subunit SRP54 [K03106; EC 3.6.5.4]
